MapMan bin: Protein biosynthesis > mRNA quality control > Exon Junction complex (EJC) > core components > component Y14
Species: Trifolium pratense
Database: MapMan bin assignment (PLAZA 5.0)
Identifier: 17.3.1.1.3
Parent bin: Protein biosynthesis > mRNA quality control > Exon Junction complex (EJC) > core components

Genes assigned to this bin (1):
- TPR.G37988
